Organism: Aminithiophilus ramosus J.5.4.2-T.3.5.2, genome GCF_018069705.1 (Synergistota); 32 of 67 orthologous groups of one pathway present.

- DusA, tRNA-dihydrouridine synthase (COG0042; EC 1.3.1.91): KAR29_RS04030 (WP_274374349.1, 358 aa)
  (1) 5,6-dihydrouridine(20) in tRNA + NADP(+) = uridine(20) in tRNA + NADPH + H(+). (2) 5,6-dihydrouridine(20) in tRNA + NAD(+) = uridine(20) in tRNA + NADH + H(+)
- MiaA, tRNA A37 N6-isopentenylltransferase MiaA (COG0324; EC 2.5.1.75): KAR29_RS07480 (WP_274372387.1, 318 aa)
  adenosine(37) in tRNA + dimethylallyl diphosphate = N(6)-dimethylallyladenosine(37) in tRNA + diphosphate
- MiaB, tRNA A37 methylthiotransferase MiaB (COG0621; EC 2.8.4.3): KAR29_RS04050 (WP_274374353.1, 431 aa), KAR29_RS04535 (WP_274374442.1, 444 aa), KAR29_RS06160 (WP_274374734.1, 426 aa)
  N(6)-dimethylallyladenosine(37) in tRNA + (sulfur carrier)-SH + AH2 + 2 S-adenosyl-L-methionine = 2-methylsulfanyl-N(6)-dimethylallyladenosine(37) in tRNA + (sulfur carrier)-H + 5'-deoxyadenosine + L-methionine + A + S-adenosyl-L-homocysteine + 2 H(+)
- TsaB, tRNA A37 threonylcarbamoyladenosine modification protein TsaB (COG1214): KAR29_RS06540 (WP_274374795.1, 220 aa)
- TsaC, tRNA A37 threonylcarbamoyladenosine synthetase subunit TsaC/SUA5/YrdC (COG0009; EC 2.7.7.87): KAR29_RS09190 (WP_274372704.1, 318 aa)
  L-threonine + hydrogencarbonate + ATP = L-threonylcarbamoyladenylate + diphosphate + H2O
- TsaD, tRNA A37 threonylcarbamoyltransferase TsaD (COG0533; EC 2.3.1.234): KAR29_RS09420 (WP_274372745.1, 337 aa)
  L-threonylcarbamoyladenylate + adenosine(37) in tRNA = N(6)-L-threonylcarbamoyladenosine(37) in tRNA + AMP + H(+)
- TsaE, tRNA A37 threonylcarbamoyladenosine biosynthesis protein TsaE (COG0802): KAR29_RS06535 (WP_274374794.1, 170 aa)
- TrmB, tRNA G46 N7-methylase TrmB (COG0220; EC 2.1.1.33): KAR29_RS03185 (WP_274374194.1, 313 aa)
  guanosine(46) in tRNA + S-adenosyl-L-methionine = N(7)-methylguanosine(46) in tRNA + S-adenosyl-L-homocysteine
- TrmD, tRNA G37 N-methylase TrmD (COG0336; EC 2.1.1.228): KAR29_RS10380 (WP_274372920.1, 382 aa)
  guanosine(37) in tRNA + S-adenosyl-L-methionine = N(1)-methylguanosine(37) in tRNA + S-adenosyl-L-homocysteine + H(+)
- MnmE, tRNA U34 5-carboxymethylaminomethyl modifying GTPase MnmE/TrmE (COG0486): KAR29_RS06305 (WP_274374763.1, 455 aa)
- MnmG, tRNA U34 5-carboxymethylaminomethyl modifying enzyme MnmG/GidA (COG0445): KAR29_RS00025 (WP_274373610.1, 626 aa)
- PcnB, tRNA nucleotidyltransferase/poly(A) polymerase (COG0617; EC 2.7.7.72): KAR29_RS02085 (WP_274374000.1, 391 aa), KAR29_RS03640 (WP_274374281.1, 877 aa)
  a tRNA precursor + 2 CTP + ATP = a tRNA with a 3' CCA end + 3 diphosphate
- QueA, S-adenosylmethionine:tRNA-ribosyltransferase-isomerase (queuine synthetase) (COG0809; EC 2.4.99.17): KAR29_RS06920 (WP_274374859.1, 348 aa)
  7-aminomethyl-7-carbaguanosine(34) in tRNA + S-adenosyl-L-methionine = epoxyqueuosine(34) in tRNA + adenine + L-methionine + 2 H(+)
- QueD, 6-pyruvoyl-tetrahydropterin synthase (COG0720; EC 4.1.2.50): KAR29_RS07380 (WP_274372369.1, 126 aa)
  7,8-dihydroneopterin 3'-triphosphate + H2O = 6-carboxy-5,6,7,8-tetrahydropterin + triphosphate + acetaldehyde + 2 H(+)
- Gcd14, tRNA A58 N-methylase Trm61 (COG2519; EC 2.1.1.220): KAR29_RS04130 (WP_274374364.1, 271 aa)
  adenosine(58) in tRNA + S-adenosyl-L-methionine = N(1)-methyladenosine(58) in tRNA + S-adenosyl-L-homocysteine + H(+)
- SpoU, tRNA G18 (ribose-2'-O)-methylase SpoU (COG0566; EC 2.1.1.34): KAR29_RS06515 (WP_274374791.1, 265 aa)
  guanosine(18) in tRNA + S-adenosyl-L-methionine = 2'-O-methylguanosine(18) in tRNA + S-adenosyl-L-homocysteine + H(+)
- TadA, tRNA(Arg) A34 adenosine deaminase TadA (COG0590; EC 3.5.4.33): KAR29_RS01290 (WP_274373853.1, 192 aa), KAR29_RS03720 (WP_274374294.1, 171 aa)
  adenosine(34) in tRNA + H2O + H(+) = inosine(34) in tRNA + NH4(+)
- RluF, tRNA(Tyr)-35 pseudouridylate synthase RluF (COG1187): KAR29_RS03260 (WP_274374208.1, 243 aa)
- Tgt, Queuine/archaeosine tRNA-ribosyltransferase (COG0343; EC 2.4.2.29): KAR29_RS09195 (WP_274372705.1, 373 aa)
  7-aminomethyl-7-carbaguanine + guanosine(34) in tRNA = 7-aminomethyl-7-carbaguanosine(34) in tRNA + guanine
- TiaS, tRNA(Ile2) C34 agmatinyltransferase TiaS (COG1571; EC 6.3.4.22): KAR29_RS11600 (WP_274373144.1, 258 aa)
  cytidine(34) in tRNA(Ile2) + agmatine + ATP + H2O = 2-agmatinylcytidine(34) in tRNA(Ile2) + AMP + 2 phosphate + 2 H(+)
- TilS, tRNA(Ile)-lysidine synthase TilS/MesJ or tRNA-C32 2-thiocytidine synthase TtcA (COG0037; EC 6.3.4.19;EC 2.8.1.-): KAR29_RS06490 (WP_274374786.1, 438 aa), KAR29_RS08340 (WP_274372541.1, 250 aa)
  cytidine(34) in tRNA(Ile2) + L-lysine + ATP = lysidine(34) in tRNA(Ile2) + AMP + diphosphate + H(+)
- TmcAL, tRNA(Met) C34-N4-acetylcytidine synthase TmcAL (COG1323; EC 6.3.4.-): KAR29_RS03165 (WP_274374190.1, 400 aa)
- Trm4, tRNA-C34 or C48 C5-methylase Trm4/Trm9 (COG0144; EC:2.1.1.229;EC 2.1.1.-): KAR29_RS06180 (WP_274374738.1, 404 aa)
  5-(carboxymethyl)uridine(34) in tRNA + S-adenosyl-L-methionine = 5-(2-methoxy-2-oxoethyl)uridine(34) in tRNA + S-adenosyl-L-homocysteine
- TrmA, tRNA/tmRNA/rRNA uracil-C5-methylase, TrmA/RlmC/RlmD family (COG2265; EC 2.1.1.35;EC 2.1.1.189;EC 2.1.1.190): KAR29_RS03965 (WP_274374336.1, 382 aa), KAR29_RS06595 (WP_274374802.1, 457 aa)
  uridine(54) in tRNA + S-adenosyl-L-methionine = 5-methyluridine(54) in tRNA + S-adenosyl-L-homocysteine + H(+); uridine(747) in 23S rRNA + S-adenosyl-L-methionine = 5-methyluridine(747) in 23S rRNA + S-adenosyl-L-homocysteine + H(+); uridine(1939) in 23S rRNA + S-adenosyl-L-methionine = 5-methyluridine(1939) in 23S rRNA + S-adenosyl-L-homocysteine + H(+)
- TrmFO, Folate-dependent tRNA-U54 methylase TrmFO/GidA (COG1206; EC 2.1.1.74): KAR29_RS09985 (WP_274372848.1, 443 aa), KAR29_RS12475 (WP_274373315.1, 430 aa), KAR29_RS12500 (WP_274373320.1, 430 aa)
  (1) uridine(54) in tRNA + (6R)-5,10-methylene-5,6,7,8-tetrahydrofolate + NADH + H(+) = 5-methyluridine(54) in tRNA + (6S)-5,6,7,8-tetrahydrofolate + NAD(+). (2) uridine(54) in tRNA + (6R)-5,10-methylene-5,6,7,8-tetrahydrofolate + NADPH + H(+) = 5-methyluridine(54) in tRNA + (6S)-5,6,7,8-tetrahydrofolate + NADP(+)
- CmoM, tRNA-U34 5-carboxymethoxyuridine methylase CmoM (COG2227; EC:2.1.1.-): KAR29_RS05020 (WP_274374531.1, 223 aa), KAR29_RS05605 (WP_274374633.1, 236 aa)
- TapT, tRNA-U47 aminocarboxypropyltransferase TapT (COG1187; EC:2.5.1.25): KAR29_RS03260 (WP_274374208.1, 243 aa)
  a uridine in tRNA + S-adenosyl-L-methionine = a 3-[(3S)-3-amino-3-carboxypropyl]uridine in tRNA + S-methyl-5'-thioadenosine + H(+)
- TrmN6, tRNA1(Val) A37 N6-methylase TrmN6 (COG4123; EC 2.1.1.223): KAR29_RS09230 (WP_274372712.1, 244 aa)
  adenosine(37) in tRNA1(Val) + S-adenosyl-L-methionine = N(6)-methyladenosine(37) in tRNA1(Val) + S-adenosyl-L-homocysteine + H(+)
- TrmO, tRNA (Thr-GGU) A37 N6-methylase (COG1720; EC 2.1.1.-): KAR29_RS03180 (WP_274374193.1, 133 aa)
- TruA, tRNA-U38,U39,U40 pseudouridine synthase TruA (COG0101; EC 5.4.99.12): KAR29_RS08970 (WP_274372661.1, 263 aa)
  uridine(38/39/40) in tRNA = pseudouridine(38/39/40) in tRNA
- TruB, tRNA-U55 pseudouridine synthase TruB (COG0130; EC 5.4.99.25): KAR29_RS07230 (WP_274372341.1, 305 aa)
  uridine(55) in tRNA = pseudouridine(55) in tRNA
- Tyw1, Wyosine [tRNA(Phe)-imidazoG37] synthetase (COG0731; EC 4.1.3.44): KAR29_RS13675 (WP_274373548.1, 328 aa)
  N(1)-methylguanosine(37) in tRNA(Phe) + pyruvate + S-adenosyl-L-methionine = 4-demethylwyosine(37) in tRNA(Phe) + 5'-deoxyadenosine + L-methionine + CO2 + H2O
Not found in this genome: MiaE (COG4445), TcdA (COG1179), Bud32 (COG3642), Pcc1 (COG2892), Trm11 (COG1041), MnmA (COG0482), MnmC (COG4121), QueC (COG0603), QueE (COG0602), QueFC (COG0780), QueG (COG1600), CCA1 (COG1746), Cgi121 (COG1617), Pus10 (COG1258), SEN2 (COG1676), SelU (COG2603), Tan1 (COG1818), Thg1 (COG4021), TmcA (COG1444), Trl1 (COG5324), Trm5 (COG2520), Trm7 (COG0293), TrmJ (COG0565), Dcm (COG0270), CmoB (COG0500), TrmK (COG2384), TrmL (COG0219), TrmR (COG4122), TrmY (COG1901), Trm1 (COG1867), Trm10 (COG2419), Trm14 (COG0116), TruD (COG0585), Tyw3 (COG1590),  (COG2117)

Pathway or system: tRNA modification.
